Oxidoreductases: acting on the CH-OH group of donors (EC 1.1) in the metabolic network rhea_CAUVN of Caulobacter vibrioides (strain NA1000 / CB15N) (Caulobacter crescentus)

- shikimate dehydrogenase (NADP(+)): NADP(+) + shikimate <=> NADPH + H(+) + 3-dehydroshikimate [generic compartment 1]. Genes: CCNA_00003. EC 1.1.1.25
- ketol-acid reductoisomerase (NADP(+)): (2R,3R)-2,3-dihydroxy-3-methylpentanoate + NADP(+) <=> NADPH + H(+) + (S)-2-ethyl-2-hydroxy-3-oxobutanoate [generic compartment 1]. Genes: CCNA_02204. EC 1.1.1.86
- 1-deoxy-D-xylulose-5-phosphate reductoisomerase: NADP(+) + 2-C-methyl-D-erythritol 4-phosphate <=> NADPH + H(+) + 1-deoxy-D-xylulose 5-phosphate [generic compartment 1]. Genes: CCNA_01994. EC 1.1.1.267
- ketol-acid reductoisomerase (NADP(+)): (2S)-2-acetolactate + NADPH + H(+) <=> NADP(+) + (2R)-2,3-dihydroxy-3-methylbutanoate [generic compartment 1]. Genes: CCNA_02204. EC 1.1.1.86
- (S)-malate dehydrogenase (NAD(+), oxaloacetate-forming): NADH + H(+) + oxaloacetate <=> (S)-malate + NAD(+) [generic compartment 1]. Genes: CCNA_03770. EC 1.1.1.37
- D-xylose 1-dehydrogenase: NADH + D-xylono-1,5-lactone + H(+) <=> D-xylose + NAD(+) [generic compartment 1]. Genes: xylB. EC 1.1.1.175
